Pathway: IgSF CAM signaling - Populus trichocarpa (black cottonwood)
KEGG pathway pop04517
Organism: Populus trichocarpa (black cottonwood) (Eukaryotes > Plants > Eudicots > Willow family)
Genes are placed on KEGG's reference pathway by orthology. The organism may not use every step.

## Genes
- 18098332: shaggy-related protein kinase kappa [K03083; EC 2.7.11.26]
- 18111150: shaggy-related protein kinase kappa [K03083; EC 2.7.11.26]
- 18107672: mitogen-activated protein kinase kinase 6 [K04368; EC 2.7.12.2]
- 18099162: rac-like GTP-binding protein RHO1 [K04392]
- 18101047: rac-like GTP-binding protein RHO1 isoform X2 [K04392]
- 18103099: rac-like GTP-binding protein RAC13 [K04392]
- 18103773: rac-like GTP-binding protein ARAC8 [K04392]
- 18104560: rac-like GTP-binding protein RAC2 isoform X1 [K04392]
- 18105098: rac-like GTP-binding protein RAC2 [K04392]
- 7453646: rac-like GTP-binding protein 5 [K04392]
- 7458775: rac-like GTP-binding protein ARAC7 [K04392]
- 7467468: rac-like GTP-binding protein RAC2 [K04392]
- 7472117: rac-like GTP-binding protein 5 [K04392]
- 7475516: rac-like GTP-binding protein ARAC8 isoform X2 [K04392]
- 7485604: rac-like GTP-binding protein ARAC1 [K04392]
- 7490633: rac-like GTP-binding protein ARAC5 [K04392]
- 18105042: actin-related protein 2/3 complex subunit 5A [K05754]
- 7453909: actin-related protein 2/3 complex subunit 5A [K05754]
- 18107079: actin-related protein 2/3 complex subunit 4 isoform X1 [K05755]
- 18099910: actin-related protein 2/3 complex subunit 3 isoform X2 [K05756]
- 18111075: actin-related protein 2/3 complex subunit 3 [K05756]
- 7466293: actin-related protein 2/3 complex subunit 1A isoform X1 [K05757]
- 7459984: actin-related protein 2/3 complex subunit 2B [K05758]
- 7473474: actin-related protein 2/3 complex subunit 2B isoform X1 [K05758]
- 7481228: actin-related protein 2/3 complex subunit 2A isoform X2 [K05758]
- 7491454: actin-related protein 2/3 complex subunit 2A isoform X1 [K05758]
- 7488967: synovial sarcoma, X breakpoint 2 interacting protein [K06085]
- 18101329: 3-phosphoinositide-dependent protein kinase 2 isoform X1 [K06276; EC 2.7.11.1]
- 7468462: 3-phosphoinositide-dependent protein kinase 2 isoform X2 [K06276; EC 2.7.11.1]
- 7457696: tubulin alpha-6 chain [K07374]
- 7463572: tubulin alpha-3 chain [K07374]
- 7467233: tubulin alpha chain [K07374]
- 7478676: tubulin alpha chain [K07374]
- 7478755: tubulin alpha chain [K07374]
- 7482463: tubulin alpha chain [K07374]
- 7489664: tubulin alpha-3 chain [K07374]
- 7491044: tubulin alpha-5 chain [K07374]
- 18095120: tubulin beta-4 chain [K07375]
- 18103507: tubulin beta chain [K07375]
- 18108966: tubulin beta-5 chain [K07375]
- 7454884: tubulin beta-1 chain [K07375]
- 7462497: tubulin beta-5 chain [K07375]
- 7464075: tubulin beta-5 chain [K07375]
- 7465852: tubulin beta-5 chain [K07375]
- 7465861: tubulin beta chain [K07375]
- 7468015: tubulin beta-2 chain [K07375]
- 7471684: tubulin beta chain [K07375]
- 7472769: tubulin beta chain [K07375]
- 7477677: tubulin beta chain [K07375]
- 7478050: tubulin beta-1 chain [K07375]
- 7479116: tubulin beta chain [K07375]
- 7479658: tubulin beta-5 chain [K07375]
- 7480106: tubulin beta-4 chain [K07375]
- 7481503: tubulin beta-2 chain [K07375]
- 7486729: tubulin beta-5 chain [K07375]
- 7487287: tubulin beta chain [K07375]
- 7487442: tubulin beta chain [K07375]
- 127903884: uncharacterized protein LOC127903884 isoform X1 [K10418]
- 18094010: uncharacterized protein LOC18094010 [K10418]
- 18095595: dynein light chain 1, cytoplasmic [K10418]
- 18095659: uncharacterized protein LOC18095659 [K10418]
- 18099998: uncharacterized protein LOC18099998 [K10418]
- 18101820: uncharacterized protein LOC18101820 [K10418]
- 7460859: uncharacterized protein LOC7460859 [K10418]
- 7462338: dynein light chain 1, cytoplasmic [K10418]
- 7479196: dynein light chain 1, cytoplasmic [K10418]
- 7482902: uncharacterized protein LOC7482902 [K10418]
- 7483531: dynein light chain 1, cytoplasmic [K10418]
- 7490781: dynein light chain 1, cytoplasmic [K10418]
- 7456250: actin-related protein 2 isoform X2 [K17260]
- 7460730: actin-related protein 3 [K18584]
- 7480945: actin-related protein 3 [K18584]
